Organism: Saccharum spontaneum
Source: MapMan bin assignment (PLAZA 5.0)

Genes assigned to this bin (6):
Sspon.02G0030880-1A Sspon.02G0030880-2B Sspon.02G0030880-3D Sspon.02G0031500-1A Sspon.02G0031500-2B Sspon.02G0031500-3D

MapMan bin: Protein translocation > peroxisome > importomer translocation system > receptor polyubiquitination system > component Pex2
Identifier: 23.4.1.4.1
Parent bin: Protein translocation > peroxisome > importomer translocation system > receptor polyubiquitination system
